Pathway: Endocytosis - Osmia bicornis bicornis (red mason bee)
KEGG pathway obb04144
Organism: Osmia bicornis bicornis (red mason bee) (Eukaryotes > Animals > Insects > Hymenoptera)
Genes are placed on KEGG's reference pathway by orthology. The organism may not use every step.
Class: Cellular Processes > Transport and catabolism

Interactions and regulation (reference wiring, genes placed by orthology)
* Key: -> activation, -| inhibition, => induced expression, =| repressed expression, --- binding, -+- dissociation, ..> indirect effect, -/- lost interaction, ... state change.
* babo phosphorylates Smox
* the complex of EndoA/EndoB + Cbl --- Egfr/114878227 [FGFR2]
* the complex of lqf + Eps-15 --- Egfr/114878227 [FGFR2]
* Cbl group (Cbl, Nedd4, elgi, Smurf, Su(dx), 114881674 [TRAF6]) ubiquitinates Egfr/114878227 [FGFR2]
* Src64B phosphorylates 114872453 [CAV3]
* Vps45 --- Rbsn-5
* Rbsn-5 --- Past1
* Past1 --- Rip11
* Rip11 --- Rab11
* Vps60 --- Vps4
* Vps4 --- Vta1
* 114873774 [CHMP7] --- shrb
* shrb --- ALiX
* Chmp1 --- the complex of Vps4 + Vta1; Vps2
* Hrs --- Stam
* Mvb12 --- ALiX

Genes
* Arf51F (114879199): ADP-ribosylation factor 6 isoform X1 [K07941]
* PIP5K59B (114878788): phosphatidylinositol 4-phosphate 5-kinase type-1 gamma-like isoform X1 [K00889; EC 2.7.1.68]
* Pld (114882078): phospholipase D2 [K01115; EC 3.1.4.4]
* shi (114871741): dynamin isoform X1 [K01528; EC 3.6.5.5]
* Chc (114875181): clathrin heavy chain [K04646]
* 114876602: AP-2 complex subunit alpha-like [K11824]
* AP-2alpha (114876655): AP-2 complex subunit alpha-like [K11824]
* AP-2mu (114872750): AP-2 complex subunit mu [K11826]
* AP-2sigma (114876280): AP-2 complex subunit sigma isoform X1 [K11827]
* babo (114880795): TGF-beta receptor type-1 isoform X1 [K04674; EC 2.7.11.30]
* Sara (114877737): zinc finger FYVE domain-containing protein 9 isoform X1 [K04679]
* Smox (114879806): mothers against decapentaplegic homolog 3 isoform X1 [K23605]
* Egfr (114874001): epidermal growth factor receptor isoform X1 [K04361; EC 2.7.10.1]
* 114878227: fibroblast growth factor receptor homolog 1-like isoform X1 [K05093; EC 2.7.10.1]
* Cbl (114880297): E3 ubiquitin-protein ligase CBL-B-B isoform X1 [K04707; EC 2.3.2.27]
* EndoA (114878925): endophilin-A isoform X1 [K11247]
* EndoB (114876246): endophilin-B1 isoform X1 [K11248]
* Amph (114880225): amphiphysin isoform X1 [K12562]
* lqf (114871081): epsin-2 isoform X1 [K12471]
* Eps-15 (114870986): epidermal growth factor receptor substrate 15-like 1 isoform X1 [K12472]
* Nedd4 (114871792): E3 ubiquitin-protein ligase Nedd-4 isoform X1 [K10591; EC 2.3.2.26]
* 114881674: TNF receptor-associated factor 6-like isoform X1 [K03175; EC 2.3.2.27]
* elgi (114871099): E3 ubiquitin-protein ligase NRDP1 isoform X1 [K11981; EC 2.3.2.27]
* Smurf (114876995): E3 ubiquitin-protein ligase SMURF1 [K04678; EC 2.3.2.26]
* Su(dx) (114874507): E3 ubiquitin-protein ligase Su(dx) isoform X1 [K05633; EC 2.3.2.26]
* 114877589: low density lipoprotein receptor adapter protein 1-like isoform X1 [K12474]
* Dab (114874055): protein disabled [K12475]
* Gprk1 (114883156): G protein-coupled receptor kinase 1 [K00910; EC 2.7.11.15]
* Gprk2 (114876758): G protein-coupled receptor kinase 2 isoform X1 [K08291; EC 2.7.11.16]
* 114873201: phosrestin-2-like isoform X1 [K04439]
* krz (114874005): beta-arrestin-1 isoform X1 [K04439]
* 114872309: neural Wiskott-Aldrich syndrome protein-like [K23612]
* Arp2 (114873576): actin-related protein 2 isoform X1 [K17260]
* Arp3 (114882703): actin-related protein 3 isoform X1 [K18584]
* Arpc1 (114882464): actin-related protein 2/3 complex subunit 1A-A [K05757]
* Arpc2 (114874598): probable actin-related protein 2/3 complex subunit 2 [K05758]
* Arpc3A (114872619): actin-related protein 2/3 complex subunit 3-like isoform X1 [K05756]
* Arpc5 (114880643): actin-related protein 2/3 complex subunit 5-C [K05754]
* 114879031: heat shock 70 kDa protein cognate 4-like isoform X1 [K03283]
* 114879077: heat shock 70 kDa protein cognate 4-like [K03283]
* Hsc70-4 (114881496): heat shock 70 kDa protein cognate 4 [K03283]
* SWIP (114879510): WASH complex subunit 4 [K18465]
* Strump (114880019): WASH complex subunit 5 isoform X1 [K18464]
* nclb (114878984): WASH complex subunit 2-like [K18462]
* 114876307: WASH complex subunit 1-like [K18461]
* 114876407: WASH complex subunit 1-like [K18461]
* CCDC53 (114878352): WASH complex subunit 3 [K18463]
* cpa (114878492): F-actin-capping protein subunit alpha [K10364]
* cpb (114875706): F-actin-capping protein subunit beta isoform X1 [K10365]
* Vps29 (114871333): vacuolar protein sorting-associated protein 29 [K18467]
* Vps26 (114872342): vacuolar protein sorting-associated protein 26B-like isoform X1 [K18466]
* Vps35 (114876750): vacuolar protein sorting-associated protein 35 isoform X1 [K18468]
* Snx3 (114880617): sorting nexin-12 isoform X1 [K17918]
* 114873699: ubiquitin carboxyl-terminal hydrolase 8-like isoform X1 [K11839; EC 3.4.19.12]
* 114872117: STAM-binding protein-like [K11866; EC 3.4.19.12]
* Rab7 (114876987): ras-related protein rab7 [K07897; EC 3.6.5.2]
* Hrs (114877237): hepatocyte growth factor-regulated tyrosine kinase substrate isoform X1 [K12182]
* Stam (114875177): signal transducing adapter molecule 1 [K04705]
* TSG101 (114871075): tumor susceptibility gene 101 protein [K12183]
* Mvb12 (114875003): multivesicular body subunit 12A [K12186]
* Vps28 (114872683): vacuolar protein sorting-associated protein 28 homolog isoform X1 [K12184]
* Vps37B (114876429): vacuolar protein sorting-associated protein 37B-like [K12185]
* 114876456: vacuolar protein sorting-associated protein 37B-like [K12185]
* Vsp37A (114880471): vacuolar protein sorting-associated protein 37A [K12185]
* lsn (114871946): vacuolar-sorting protein SNF8 [K12188]
* Vps36 (114872831): vacuolar protein-sorting-associated protein 36 [K12190]
* Vps25 (114878479): vacuolar protein-sorting-associated protein 25 [K12189]
* Vps20 (114882886): charged multivesicular body protein 6 [K12195]
* shrb (114876300): charged multivesicular body protein 4b [K12194]
* Vps24 (114875088): charged multivesicular body protein 3 [K12193]
* Vps2 (114877158): charged multivesicular body protein 2a [K12191]
* 114873774: charged multivesicular body protein 7 [K15053]
* Vps4 (114882702): vacuolar protein sorting-associated protein 4B [K12196]
* Vta1 (114879459): vacuolar protein sorting-associated protein VTA1 homolog [K12199]
* Chmp1 (114872950): charged multivesicular body protein 1b [K12197]
* Vps60 (114873747): charged multivesicular body protein 5 [K12198]
* Ist1 (114875705): IST1 homolog [K19476]
* ALiX (114878130): programmed cell death 6-interacting protein [K12200]
* 114872832: maspardin-like [K19367]
* Lerp (114881182): cation-independent mannose-6-phosphate receptor isoform X1 [K06564]
* Snx1 (114872990): sorting nexin-2 [K17917]
* Snx6 (114878128): sorting nexin-6 isoform X1 [K17920]
* Src64B (114878262): tyrosine-protein kinase Src64B isoform X1 [K05704; EC 2.7.10.2]
* Rho1 (114879804): ras-like GTP-binding protein Rho1 isoform X1 [K04513]
* 114872453: caveolin-3-like isoform X1 [K12959]
* Rab5 (114876164): ras-related protein Rab-5C [K07888, K07889]
* Rbpn-5 (114873424): rab GTPase-binding effector protein 1 isoform X1 [K12480]
* Rbsn-5 (114880215): rabenosyn-5 [K12481]
* 114879646: protein RUFY3 isoform X1 [K12482]
* Past1 (114878755): EH domain-containing protein 3 [K12483]
* Vps45 (114873052): vacuolar protein sorting-associated protein 45 isoform X1 [K12479]
* 114878098: sorting nexin-4-like [K17919]
* Rab10 (114876855): ras-related protein Rab-10 [K07903]
* Rab8 (114877884): ras-related protein Rab-8A isoform X1 [K07901]
* Rab35 (114875274): ras-related protein Rab-35 [K07876]
* Rab11 (114877882): ras-related protein Rab-11A [K07904]
* Rip11 (114871924): rab11 family-interacting protein 2 isoform X1 [K12484]
* Khc (114877774): kinesin heavy chain isoform X1 [K10396; EC 5.6.1.3]
* nuf (114871065): rab11 family-interacting protein 4A isoform X1 [K12485]
* 114876454: partitioning defective 3 homolog [K04237]
* par-6 (114878430): partitioning defective protein 6 [K06093]
* aPKC (114875995): atypical protein kinase [K06069; EC 2.7.11.13]
